# Thiamine metabolism - Dipodomys ordii (Ord's kangaroo rat)
KEGG pathway dord00730
Organism: Dipodomys ordii (Ord's kangaroo rat) (Eukaryotes > Animals > Mammals > Rodents)
Genes are placed on KEGG's reference pathway by orthology. The organism may not use every step.
Class: Metabolism > Metabolism of cofactors and vitamins

Reactions:
* Thiamin monophosphate => Thiamine. Thiamin monophosphate + H2O <=> Thiamine + Orthophosphate (R02135, EC 3.1.3.1, 3.1.3.2). Catalysed by alkaline phosphatase: 105989421, 105989590, 105989668, Alpl (105999886); low molecular weight phosphotyrosine protein phosphatase: 105996622, Acp1 (106001126).
* Thiamine => Thiamin diphosphate. ATP + Thiamine <=> AMP + Thiamin diphosphate (R00619, EC 2.7.6.2). Catalysed by thiamine pyrophosphokinase: Tpk1 (105989602).
* Thiamin diphosphate => Thiamin monophosphate. Thiamin diphosphate + H2O <=> Thiamin monophosphate + Orthophosphate (R00615, EC 3.6.1.15). Catalysed by nucleoside-triphosphatase: Ntpcr (105984444).
* Thiamin triphosphate => Thiamin diphosphate. Thiamin triphosphate + H2O <=> Thiamin diphosphate + Orthophosphate (R00618, EC 3.6.1.28). Catalysed by thiamine-triphosphatase: Thtpa (105992531).
* Thiamin diphosphate => Thiamin triphosphate. Thiamin diphosphate + ADP <=> Thiamin triphosphate + AMP (R11319, EC 2.7.4.3). Catalysed by adenylate kinase: 105990307, 105987108, Ak7 (105983330), Ak2 (105988805), Ak4 (105988864), Ak1 (105989349), Ak8 (105989355), Ak5 (106000594), 106001206.
* [Enzyme]-cysteine + L-Cysteine => [Enzyme]-S-sulfanylcysteine. [Enzyme]-cysteine + L-Cysteine <=> [Enzyme]-S-sulfanylcysteine + L-Alanine (R07460, EC 2.8.1.7). Catalysed by cysteine desulfurase: Nfs1 (105981734).

Compounds on the reference map, across all species:
NAD+; Pyridoxal phosphate; Pyruvate; Glycine; Thiamin diphosphate; L-Tyrosine; L-Cysteine; D-Glyceraldehyde 3-phosphate; Thiamine; Thiamin monophosphate; 4-Amino-5-hydroxymethyl-2-methylpyrimidine; Thiamine acetic acid; Thiamin triphosphate; Aminoimidazole ribotide; 5-(2-Hydroxyethyl)-4-methylthiazole; 4-Methyl-5-(2-phosphooxyethyl)thiazole; 4-Amino-2-methyl-5-(phosphooxymethyl)pyrimidine; 4-Amino-5-hydroxymethyl-2-methylpyrimidine diphosphate; Thiamine aldehyde; 1-Deoxy-D-xylulose 5-phosphate; Iminoglycine; Sulfur-carrier protein; [Enzyme]-cysteine; [Enzyme]-S-sulfanylcysteine; Adenylyl-[sulfur-carrier protein]; Thiocarboxy-[sulfur-carrier protein]; N-Formyl-4-amino-5-aminomethyl-2-methylpyrimidine; 2-[(2R,5Z)-2-Carboxy-4-methylthiazol-5(2H)-ylidene]ethyl phosphate; 2-(2-Carboxy-4-methylthiazol-5-yl)ethyl phosphate; 4-Amino-5-aminomethyl-2-methylpyrimidine; ADP-5-ethyl-4-methylthiazole-2-carboxylate

Related pathways:
* Glycolysis / Gluconeogenesis; Purine metabolism; Glycine, serine and threonine metabolism; Cysteine and methionine metabolism; Phenylalanine, tyrosine and tryptophan biosynthesis; Vitamin B6 metabolism
